Path2Models BMID000000141255: Linoleic acid metabolism
Organism: Xenopus tropicalis
3 reactions and 17 genes.
The model assigns no subsystems; reactions are grouped by the KEGG pathway of their KEGG reaction, so a group may be only a fragment of its pathway. Arrows are two-way because the pipeline did not curate directions.

reaction | equation | compartment | EC | gene rule | PMID
MNXR17106_i: R07055 | H2O + NADP(+) + 9,10-epoxy-12-cis-octadecenoate ⇌ H(+) + linoleate + dioxygen + NADPH | intracellular | 1.14.14.1 | LOC100487054 or 100487665 or cyp2c8.2 or cyp3a4.2 | -
MNXR60358_i: R07056 | H2O + NADP(+) + (+)-vernolate ⇌ H(+) + linoleate + dioxygen + NADPH | intracellular | 1.14.13.-, 1.14.14.1 | LOC100487054 or 100487665 or cyp2c8.2 or cyp3a4.2 | -
MNXR48787_i: Phosphatidylcholine 2-acylhydrolase | linoleate + 1-acylglycerophosphocholine ⇌ a 1,2-diacyl-sn-glycero-3-phosphocholine + H2O | intracellular | 3.1.1.4 | proca1 or pla2g10 or pla2g1b or pla2g4a or jmjd7-pla2g4b or XB991570 or 100492785 or plb1 or pla2g2e or pla2g4f or pla2g12b or pla2g12a or pla2g6 | -